flavonoid biosynthesis in Ectocarpus crouaniorum
Subsystem of 16bestgem Ectocarpus crouaniorum 2c MALE, a genome-scale metabolic model of Ectocarpus crouaniorum. It holds 3 reactions and 8 genes.

1. 4-Coumarate:CoA ligase (AMP-forming) (4-COUMARATE--COA-LIGASE-RXN)
   4-coumarate + CoA + ATP -> (E)-4-coumaroyl-CoA + AMP + diphosphate  (cytosol)
   Genes: E_crouaniorum_2c_M_contig16_3601_1

2. rxn01178 (NARINGENIN-CHALCONE-SYNTHASE-RXN)
   3 H+ + 3 malonyl-CoA + (E)-4-coumaroyl-CoA -> naringenin chalcone + 3 CO2 + 4 CoA  (cytosol)
   Genes: (E_crouaniorum_2c_M_contig14_2961_1) or (E_crouaniorum_2c_M_contig16_3414_1) or (E_crouaniorum_2c_M_contig11_1598_1) or (E_crouaniorum_2c_M_contig14_2961_1 and E_crouaniorum_2c_M_contig16_3414_1 and E_crouaniorum_2c_M_contig11_1598_1)

3. Naringenin chalcone isomerase (APIGNAR-RXN)
   naringenin chalcone -> (2S)-naringenin  (cytosol)
   Genes: (E_crouaniorum_2c_M_contig21_6155_1) or (E_crouaniorum_2c_M_contig21_6154_1) or (E_crouaniorum_2c_M_contig56_14978_1) or (E_crouaniorum_2c_M_contig9_17366_1)

Genes: E_crouaniorum_2c_M_contig16_3601_1, E_crouaniorum_2c_M_contig21_6155_1, E_crouaniorum_2c_M_contig21_6154_1, E_crouaniorum_2c_M_contig56_14978_1, E_crouaniorum_2c_M_contig9_17366_1, E_crouaniorum_2c_M_contig14_2961_1, E_crouaniorum_2c_M_contig16_3414_1, E_crouaniorum_2c_M_contig11_1598_1